LOC104807458 targets
Tarenaya hassleriana, PlantRegMap

Product: transcription factor HBI1-like
Method: promoter motif matches that lie in conserved elements or pass the FunTFBS conservation filter

Targets with a functional binding site (FunTFBS) (110):
LOC104817470, LOC104826920, LOC104806499, LOC104807036, LOC104808621, LOC104824873, LOC104818433, LOC104824353, LOC104802127, LOC104822354, LOC104821653, LOC104814376, LOC104813967, LOC104801163, LOC104826990, LOC104814565, LOC104803575, LOC104818180, LOC104816377, LOC104810502, LOC104809834, LOC104827131, LOC104810127, LOC104802858, LOC104806690,
LOC104805815, LOC104812890, LOC104820988, LOC104806874, LOC104818046, LOC104816101, LOC104799342, LOC104818040, LOC104800228, LOC104806552, LOC104813309, LOC104802027, LOC104804009, LOC104807936, LOC104799402, LOC104801596, LOC104811421, LOC104812966, LOC104822426, LOC104810952, LOC104798540, LOC104826180, LOC104804816, LOC104817476, LOC104806689,
LOC104802232, LOC104809354, LOC104806570, LOC104818798, LOC104827338, LOC104819350, LOC104811220, LOC104818407, LOC104820174, LOC104814517, LOC104806356, LOC104808161, LOC104809380, LOC104804622, LOC104801793, LOC104821216, LOC104825331, LOC104806106, LOC104807924, LOC104826645, LOC104816054, LOC104818902, LOC104824187, LOC104821464, LOC104820666,
LOC104818916, LOC104813929, LOC104823397, LOC104805305, LOC104802744, LOC104812274, LOC104819798, LOC104808605, LOC104816679, LOC104819863, LOC104811601, LOC104806694, LOC104815637, LOC104827199, LOC104827642, LOC104803767, LOC104824189, LOC104812276, LOC104812179, LOC104817235, LOC104827198, LOC104824761, LOC104826101, LOC104818901, LOC104798539,
LOC104818917, LOC104819916, LOC104812716, LOC104809754, LOC104821071, LOC104814375, LOC104802493, LOC104824461, LOC104813751, LOC104812311

Targets with a motif in a conserved element (219):
LOC104826334, LOC104821447, LOC104803006, LOC104799547, LOC104813596, LOC104810357, LOC104826936, LOC104812703, LOC104801337, LOC104811691, LOC104802110, LOC104802131, LOC104813361, LOC104804992, LOC104812818, LOC104820077, LOC104805340, LOC104802610, LOC104806459, LOC104827228, LOC104808533, LOC104806538, LOC104827026, LOC104818867, LOC104802933,
LOC104798576, LOC104823404, TRNAW-CCA, LOC104823815, LOC104821517, LOC104825219, LOC104814527, LOC104821595, LOC104814077, LOC104802935, LOC104815396, LOC104803262, LOC104816108, LOC104810967, LOC104822466, LOC104824736, LOC104821932, LOC104810667, LOC104823332, LOC104817063, LOC104800595, LOC104808227, LOC104816650, LOC104826976, LOC104819513,
LOC104807223, LOC104809362, LOC104826212, LOC104825860, LOC104803168, LOC104802910, LOC104804115, LOC104817173, LOC104823040, LOC104802257, LOC104812962, LOC104826272, LOC104807796, LOC104822288, LOC104807546, LOC104802042, LOC104806390, LOC104814706, LOC104817693, LOC104818715, LOC104823242, LOC104821801, LOC104809617, LOC104802771, LOC104823686,
LOC104806306, LOC104820895, LOC104807526, LOC104822030, LOC104826362, LOC104803633, LOC104807649, LOC104818277, LOC104823046, LOC104812845, LOC104812327, LOC104815593, LOC104801263, LOC104817622, LOC104819579, LOC104812481, LOC104825611, LOC104799530, LOC104805530, LOC104821250, LOC104800129, LOC104820990, LOC104815470, TRNAI-AAU, LOC104803183,
LOC104813204, LOC104820340, LOC104827173, LOC104807337, LOC104803125, LOC104806234, LOC104802537, LOC104801393, LOC104823213, LOC104804554, LOC104817036, LOC104798471, LOC104805172, LOC104826515, LOC104815080, LOC104827133, LOC104826302, LOC104815594, TRNAL-AAG, LOC104821950, LOC104816207, TRNAV-AAC, LOC104815487, LOC104810089, LOC104827524,
LOC104802129, LOC104807589, LOC104816534, LOC104802471, LOC104819035, LOC104817268, LOC104798343, LOC104802978, LOC104812407, LOC104824402, LOC104815983, LOC104815712, LOC104815484, LOC104809829, LOC104818517, LOC104816457, LOC104804869, LOC104800580, LOC104818866, LOC104805291, LOC104819535, LOC104819441, LOC104811408, LOC104812302, LOC104821955,
LOC104812329, LOC104816655, LOC104816320, LOC104827641, LOC104799425, LOC104800217, LOC104812842, LOC104817705, LOC104809017, LOC104820355, TRNAP-UGG, LOC104810279, LOC104821954, LOC104798912, LOC104812075, LOC104826752, LOC104812353, LOC104812439, LOC104812732, LOC104815644, TRNAL-CAG, LOC104805983, LOC104799500, LOC104825325, LOC104800262,
LOC104813834, LOC104811692, LOC104825007, LOC104819098, LOC104824453, LOC104805680, LOC104825471, LOC104799489, LOC104822612, LOC104824037, LOC104819800, LOC104819805, LOC104810412, LOC104813740, TRNAK-CUU, LOC104810071, LOC104816321, TRNAG-UCC, LOC104822450, LOC104826751, LOC104821210, TRNAF-GAA, LOC104807764, LOC104805958, LOC104815583,
LOC104819357, LOC104826168, TRNAE-CUC, LOC104820423, LOC104799546, LOC104825610, LOC104804176, LOC104811745, LOC104805387, LOC104811733, LOC104811908, LOC104805155, LOC104814912, LOC104826563, LOC104808350, LOC104816196, LOC104802109, TRNAC-GCA, LOC104818222
